Pathway: Carbon fixation pathways in prokaryotes - Delftia acidovorans
KEGG pathway dac00720
Organism: Delftia acidovorans (Prokaryotes > Bacteria > Betaproteobacteria > Delftia)
Genes are placed on KEGG's reference pathway by orthology. The organism may not use every step.
Class: Metabolism > Energy metabolism

Carbon fixation is an important pathway for autotrophs living in various environments. Plants and cyanobacteria fix CO2 as organic compounds using solar energy mainly by the reductive pentose phosphate cycle (also called Calvin cycle, Calvin-Benson cycle, or Calvin-Benson-Bassham cycle). There are, at least, five additional carbon fixation pathways known to exist in autotrophic bacteria and archaea, which differ in reducing compounds, energy source, and oxygen sensitivity of enzymes. (i) The reductive citric acid cycle (Arnon-Buchanan cycle) is found in microaerophiles and anaerobes, such as green sulfur bacteria. In one complete turn of this cycle, four molecules of CO2 are fixed by the enzymes that are sensitive to oxygen, resulting in the production of one molecule of oxaloacetate, which is itself an intermediate of the cycle. (ii) The reductive acetyl-CoA pathway (Wood-Ljungdahl pathway) is found in strictly anaerobic bacteria and archaea (Proteobacteria, Planctomycetes, Spirochaetes, and Euryarchaeota), some of which are methane-forming. A bifunctional enzyme, carbon monoxide dehydrogenase/acetyl-CoA synthase, catalyzes the reactions from CO2 to CO and from CO2 to a methyl group, and then to generate acetyl-CoA. (iii) The 3-hydroxypropionate bicycle is found in some green non-sulphur bacteria of the family Chloroflexaceae. In one complete turn of this bicycle, three molecules of bicarbonate are converted into one molecule of pyruvate. In addition, this bicycle provides the secondary benefit of useful intermediates for biosynthesis: acetyl-CoA, glyoxylate, and succinyl-CoA. (iv) The hydroxypropionate-hydroxybutyrate cycle is found in aerobic Crenarchaeota, Acidianus, Metallosphaera, and Sulfolobales. Some of the intermediates and the carboxylation reactions are the same as in the 3-hydroxypropionate bicycle. One complete turn of this cycle generates two molecules of acetyl-CoA, one of which is reutilized in the the cycle and the other is removed for cell material biosynthesis. (v) The dicarboxylate-hydroxybutyrate cycle was named after its intermediates: succinate (a kind of dicarboxylate) and hydroxybutyrate. This cycle has been found only in Ignicoccus hospitals, a strictly anaerobic hyperthermophilic archaea. Recent genome study suggests that this cycle may exist in Desulfurococcales (to which Ignicoccus belongs) and Thermoproteales (a taxon close to the origin of archaea). The first half of the cycle, from acetyl-CoA to succinate-CoA, corresponds to the reductive citric acid cycle and the latter half of the cycle, from succinate-CoA to two molecules of acetyl-CoA, corresponds to the hydroxypropionate-hydroxybutyrate cycle.

## Phosphate acetyltransferase-acetate kinase pathway, acetyl-CoA => acetate (module M00579, complete in this genome)
Step 1: Acetyl-CoA <=> Acetyl phosphate. Acetyl-CoA + Orthophosphate <=> CoA + Acetyl phosphate (R00230, EC 2.3.1.8). Catalysed by phosphate acetyltransferase: Daci_0755.
Step 2: Acetyl phosphate <=> Acetate. ATP + Acetate <=> ADP + Acetyl phosphate (R00315, EC 2.7.2.1). Catalysed by acetate kinase: Daci_0754.

## Reductive citrate cycle (Arnon-Buchanan cycle) (module M00173, partly present)
Step 1: Acetyl-CoA => Pyruvate. Reaction R01196 or R10866. No gene is listed for this step.
Step 2: Pyruvate => Phosphoenolpyruvate. ATP + Pyruvate + H2O <=> AMP + Phosphoenolpyruvate + Orthophosphate (R00199, EC 2.7.9.2). Catalysed by pyruvate, water dikinase: Daci_5064.
Step 3: Phosphoenolpyruvate => Oxaloacetate. Orthophosphate + Oxaloacetate <=> H2O + Phosphoenolpyruvate + CO2 (R00345, EC 4.1.1.31). Catalysed by phosphoenolpyruvate carboxylase: Daci_2233.
Step 4: Oxaloacetate => (S)-Malate. (S)-Malate + NAD+ <=> Oxaloacetate + NADH + H+ (R00342, EC 1.1.1.37). Catalysed by malate dehydrogenase: Daci_2429.
Step 5: (S)-Malate <=> Fumarate. (S)-Malate <=> Fumarate + H2O (R01082, EC 4.2.1.2). Catalysed by fumarate hydratase, class I: Daci_2654; fumarate hydratase, class II: Daci_1437, Daci_2655.
Step 6: Fumarate <=> Succinate. Quinone + Succinate <=> Hydroquinone + Fumarate (R02164, EC 1.3.5.1). Catalysed by succinate dehydrogenase flavoprotein subunit: Daci_2425; succinate dehydrogenase iron-sulfur subunit: Daci_2424; succinate dehydrogenase cytochrome b subunit: Daci_2427; succinate dehydrogenase membrane anchor subunit: Daci_2426.
Step 7: Succinate => Succinyl-CoA. ATP + Succinate + CoA <=> ADP + Orthophosphate + Succinyl-CoA (R00405, EC 6.2.1.5). Catalysed by succinyl-CoA synthetase alpha subunit: Daci_0868; succinyl-CoA synthetase beta subunit: Daci_0869.
Step 8: Succinyl-CoA => 2-Oxoglutarate. Reaction R01197. No gene is listed for this step.
Step 9: 2-Oxoglutarate => Isocitrate. Isocitrate + NADP+ <=> 2-Oxoglutarate + CO2 + NADPH + H+ (R00267, EC 1.1.1.42). Catalysed by isocitrate dehydrogenase: Daci_3645, Daci_3661.
Step 10: Isocitrate => cis-Aconitate. Isocitrate <=> cis-Aconitate + H2O (R01900, EC 4.2.1.3). Catalysed by aconitate hydratase: Daci_2441, Daci_4555; aconitate hydratase 2 / 2-methylisocitrate dehydratase: Daci_2433.
Step 11: cis-Aconitate => Citrate. Citrate <=> cis-Aconitate + H2O (R01325, EC 4.2.1.3). Catalysed by aconitate hydratase: Daci_2441, Daci_4555; aconitate hydratase 2 / 2-methylisocitrate dehydratase: Daci_2433.
Step 12: Citrate => (3S)-Citryl-CoA. Reaction R01322. No gene is listed for this step.
Step 13: (3S)-Citryl-CoA => Oxaloacetate + Acetyl-CoA. Reaction R00354. No gene is listed for this step.

## Further reactions
- Acetyl-CoA => Malonyl-CoA. ATP + Acetyl-CoA + HCO3- <=> ADP + Orthophosphate + Malonyl-CoA (R00742, EC 6.4.1.2). Catalysed by acetyl-CoA carboxylase, biotin carboxylase subunit: Daci_0007, Daci_1096, Daci_1495; acetyl-CoA carboxylase carboxyl transferase subunit alpha: Daci_2509; acetyl-CoA carboxylase carboxyl transferase subunit beta: Daci_5245; acetyl-CoA carboxylase biotin carboxyl carrier protein: Daci_0006, Daci_1494.
- (R)-Methylmalonyl-CoA <=> Succinyl-CoA (R00833, EC 5.4.99.2). Catalysed by methylmalonyl-CoA mutase: Daci_3753.
- 3-Methylfumaryl-CoA => (3S)-Citramalyl-CoA. 3-Methylfumaryl-CoA + H2O <=> (3S)-Citramalyl-CoA (R09282, EC 4.2.1.153). Catalysed by 3-methylfumaryl-CoA hydratase: Daci_0197.
- Acetoacetyl-CoA => Acetyl-CoA. 2 Acetyl-CoA <=> CoA + Acetoacetyl-CoA (R00238, EC 2.3.1.9). Catalysed by acetyl-CoA C-acetyltransferase: Daci_0025, Daci_0192, Daci_3601, Daci_4603, Daci_5988.
- 10-Formyltetrahydrofolate => 5,10-Methenyltetrahydrofolate. 5,10-Methenyltetrahydrofolate + H2O <=> 10-Formyltetrahydrofolate + H+ (R01655, EC 3.5.4.9). Catalysed by methylenetetrahydrofolate dehydrogenase (NADP+) / methenyltetrahydrofolate cyclohydrolase: Daci_3983.
- 5,10-Methenyltetrahydrofolate => 5,10-Methylenetetrahydrofolate. 5,10-Methylenetetrahydrofolate + NADP+ <=> 5,10-Methenyltetrahydrofolate + NADPH (R01220, EC 1.5.1.5). Catalysed by methylenetetrahydrofolate dehydrogenase (NADP+) / methenyltetrahydrofolate cyclohydrolase: Daci_3983.
- 5,10-Methylenetetrahydrofolate => 5-Methyltetrahydrofolate. 5-Methyltetrahydrofolate + NAD+ <=> 5,10-Methylenetetrahydrofolate + NADH + H+ (R07168, EC 1.5.1.54). Catalysed by methylenetetrahydrofolate reductase (NADH): Daci_2669, Daci_5917.
- Acetate => Acetyl-CoA. ATP + Acetate + CoA <=> AMP + Diphosphate + Acetyl-CoA (R00235, EC 6.2.1.1). Catalysed by acetyl-CoA synthetase: Daci_1761, Daci_2747.

## Compounds on the reference map, across all species
CO2; Pyruvate; Acetyl-CoA; 2-Oxoglutarate; Acetate; Oxaloacetate; Succinate; Glyoxylate; Formate; Phosphoenolpyruvate; Malonyl-CoA; Succinyl-CoA; Propanoyl-CoA; Tetrahydrofolate; Fumarate; 5,10-Methylenetetrahydrofolate; (S)-Malate; Citrate; 3-Oxopropanoate; Acetyl phosphate; Succinate semialdehyde; 10-Formyltetrahydrofolate; CO; HCO3-; Isocitrate; Acetoacetyl-CoA; cis-Aconitate; 5-Methyltetrahydrofolate; 5,10-Methenyltetrahydrofolate; (3S)-Citryl-CoA; (S)-Methylmalonyl-CoA; Crotonoyl-CoA; Propenoyl-CoA; 4-Hydroxybutanoic acid; (3S)-Citramalyl-CoA; 3-Hydroxypropanoate; (S)-3-Hydroxybutanoyl-CoA; (R)-Methylmalonyl-CoA; L-Malyl-CoA; 3-Hydroxypropionyl-CoA; L-erythro-3-Methylmalyl-CoA; 2-Methylfumaryl-CoA; 4-Hydroxybutyryl-CoA; 3-Methylfumaryl-CoA

## Modules complete in this genome
- Phosphate acetyltransferase-acetate kinase pathway, acetyl-CoA => acetate (M00579)

## Related pathways
- Carbon fixation by Calvin cycle
